Organism: Martinezella hainanensis. Proteins placed by automatic annotation (unreviewed entries).

Sub-pathway: 2-oxobutanoate from L-threonine
Step 1 of 1: threonine ammonia-lyase (EC 4.3.1.19). Genes: ilvA (GA0061100_102573, A0A1C3ULJ6)
  L-threonine = 2-oxobutanoate + NH4(+) [RHEA:22108]

Sub-pathway: 2-oxobutanoate from pyruvate
Step 1 of 3: (R)-citramalate synthase (EC 2.3.3.21). Genes: GA0061100_102245 (A0A1C3UHK6)
  pyruvate + acetyl-CoA + H2O = (3R)-citramalate + CoA + H(+) [RHEA:19045]

Sub-pathway: L-isoleucine from 2-oxobutanoate
Step 1 of 4: acetolactate synthase (EC 2.2.1.6). Genes: GA0061100_101307 (A0A1C3TYM0), GA0061100_101308 (A0A1C3TYM5)
  2 pyruvate + H(+) = (2S)-2-acetolactate + CO2 [RHEA:25249]
Step 2 of 4: ketol-acid reductoisomerase (NADP(+)) (EC 1.1.1.86); ketol-acid reductoisomerase [NAD(P)(+)] (EC 1.1.1.383). Genes: ilvC (GA0061100_101281, A0A1C3TYB7)
  (2R)-2,3-dihydroxy-3-methylbutanoate + NADP(+) = (2S)-2-acetolactate + NADPH + H(+) [RHEA:22068]
  (2R,3R)-2,3-dihydroxy-3-methylpentanoate + NADP(+) = (S)-2-ethyl-2-hydroxy-3-oxobutanoate + NADPH + H(+) [RHEA:13493]
Step 3 of 4: dihydroxy-acid dehydratase (EC 4.2.1.9). Genes: ilvD (GA0061100_102544, A0A1C3UL76)
  (2R,3R)-2,3-dihydroxy-3-methylpentanoate = (S)-3-methyl-2-oxopentanoate + H2O [RHEA:27694]
  (2R)-2,3-dihydroxy-3-methylbutanoate = 3-methyl-2-oxobutanoate + H2O [RHEA:24809]
Step 4 of 4: branched-chain-amino-acid transaminase (EC 2.6.1.42). Genes: GA0061100_1011048 (A0A1C3U9W8)
  L-leucine + 2-oxoglutarate = 4-methyl-2-oxopentanoate + L-glutamate [RHEA:18321]
  L-valine + 2-oxoglutarate = 3-methyl-2-oxobutanoate + L-glutamate [RHEA:24813]
  L-isoleucine + 2-oxoglutarate = (S)-3-methyl-2-oxopentanoate + L-glutamate [RHEA:24801]

Pathway: L-isoleucine biosynthesis (amino-acid biosynthesis) in Martinezella hainanensis.
